XMP biosynthesis via de novo pathway in Citrus x clementina

Class: Purine metabolism. Proteins placed by automatic annotation (unreviewed entries).

Sub-pathway: XMP from IMP
Step 1 of 1: IMP dehydrogenase (EC 1.1.1.205). Genes: CICLE_v10004800mg (V4S548)
  IMP + NAD(+) + H2O = XMP + NADH + H(+) [RHEA:11708]
